UMP biosynthesis via de novo pathway in Helicobacter bilis ATCC 43879

Class: Pyrimidine metabolism. Proteins placed by automatic annotation (unreviewed entries).

Sub-pathway: (S)-dihydroorotate from bicarbonate
Step 1 of 3: carbamoyl-phosphate synthase (glutamine-hydrolyzing) (EC 6.3.5.5); glutaminase (EC 3.5.1.2). Genes: carA (HRAG_01836, C3XIG1)
  hydrogencarbonate + L-glutamine + 2 ATP + H2O = carbamoyl phosphate + L-glutamate + 2 ADP + phosphate + 2 H(+) [RHEA:18633]
  L-glutamine + H2O = L-glutamate + NH4(+) [RHEA:15889]
Step 1 of 3: carbamoyl-phosphate synthase (glutamine-hydrolyzing) (EC 6.3.5.5); carbamoyl-phosphate synthase (ammonia) (EC 6.3.4.16). Genes: carB (HRAG_00915, C3XFR9)
  hydrogencarbonate + L-glutamine + 2 ATP + H2O = carbamoyl phosphate + L-glutamate + 2 ADP + phosphate + 2 H(+) [RHEA:18633]
  hydrogencarbonate + NH4(+) + 2 ATP = carbamoyl phosphate + 2 ADP + phosphate + 2 H(+) [RHEA:18029]
Step 2 of 3: aspartate carbamoyltransferase (EC 2.1.3.2). Genes: pyrB (HRAG_01794, C3XI98)
  carbamoyl phosphate + L-aspartate = N-carbamoyl-L-aspartate + phosphate + H(+) [RHEA:20013]
Step 3 of 3: dihydroorotase (EC 3.5.2.3). Genes: pyrC (HRAG_01555, C3XHK9)
  (S)-dihydroorotate + H2O = N-carbamoyl-L-aspartate + H(+) [RHEA:24296]

Sub-pathway: orotate from (S)-dihydroorotate (quinone route)
Step 1 of 1: dihydroorotate dehydrogenase (quinone) (EC 1.3.5.2). Genes: HRAG_00232 (C3XDT6)
  (S)-dihydroorotate + a quinone = orotate + a quinol [RHEA:30187]

Sub-pathway: UMP from orotate
Step 1 of 2: orotate phosphoribosyltransferase (EC 2.4.2.10). Genes: pyrE (HRAG_00182, C3XDN6)
  orotidine 5'-phosphate + diphosphate = orotate + 5-phospho-alpha-D-ribose 1-diphosphate [RHEA:10380]
Step 2 of 2: orotidine-5'-phosphate decarboxylase (EC 4.1.1.23). Genes: HRAG_01586 (C3XHP0)
  orotidine 5'-phosphate + H(+) = UMP + CO2 [RHEA:11596]
